L-leucine biosynthesis in Citrifermentans bemidjiense Bem

Class: Amino-acid biosynthesis. Proteins placed by automatic annotation (unreviewed entries).

Sub-pathway: L-leucine from 3-methyl-2-oxobutanoate
Step 1 of 4: 2-isopropylmalate synthase (EC 2.3.3.13). Genes: leuA (Gbem_2742, B5EHU7)
  3-methyl-2-oxobutanoate + acetyl-CoA + H2O = (2S)-2-isopropylmalate + CoA + H(+) [RHEA:21524]
Step 3 of 4: 3-isopropylmalate dehydrogenase (EC 1.1.1.85). Genes: leuB (Gbem_0908, B5EFM5)
  (2R,3S)-3-isopropylmalate + NAD(+) = 4-methyl-2-oxopentanoate + CO2 + NADH [RHEA:32271]
Step 4 of 4: branched-chain-amino-acid transaminase (EC 2.6.1.42). Genes: ilvE (Gbem_0572, B5ECH2)
  L-isoleucine + 2-oxoglutarate = (S)-3-methyl-2-oxopentanoate + L-glutamate [RHEA:24801]
  L-valine + 2-oxoglutarate = 3-methyl-2-oxobutanoate + L-glutamate [RHEA:24813]
  L-leucine + 2-oxoglutarate = 4-methyl-2-oxopentanoate + L-glutamate [RHEA:18321]
